Alginate biosynthesis in Kibdelosporangium phytohabitans

Class: Glycan biosynthesis. Proteins placed by automatic annotation (unreviewed entries).

Other members. Genes: AOZ06_00415 (A0A0N9HI36)
